Aminosugar metabolism in Bacillus paralicheniformis ATCC 9945a
Subsystem of AGORA2 Bacillus paralicheniformis ATCC 9945a, a genome-scale metabolic model of Bacillus paralicheniformis ATCC 9945a, version 2.01. It holds 10 reactions and 17 genes.

reaction | equation | compartment | EC | gene rule | PMID
AGDC: N-Acetylglucosamine-6-Phosphate Deacetylase | N-acetyl-D-glucosamine 6-phosphate(2-) + H2O -> Acetate + D-Glucosamine 6-phosphate | cytosol | 3.5.1.25 | BALI_RS21350 | -
G6PDA: Glucosamine-6-Phosphate Deaminase | D-Glucosamine 6-phosphate + H2O -> D-Fructose 6-phosphate + Ammonium | cytosol | 3.5.99.6 | BALI_RS04005 or BALI_RS21355 | -
GF6PTA: Glutamine-Fructose-6-Phosphate Transaminase | D-Fructose 6-phosphate + L-glutamine -> D-Glucosamine 6-phosphate + L-glutamate | cytosol | 2.6.1.16 | BALI_RS01115 | -
AHEXASE3: Hexosaminidase | N,N-diacetylchitobiose + H2O <-> 2 N-acetyl-D-glucosamine | cytosol | 3.2.1.52 | BALI_RS01030 | -
UAGDP: UDP-N-Acetylglucosamine Diphosphorylase | N-Acetyl-D-glucosamine 1-phosphate + H+ + UTP -> Diphosphate + UDP-N-acetyl-alpha-D-glucosamine(2-) | cytosol | 2.7.7.23 | BALI_RS00320 and BALI_RS00320 | -
UAG2E: UDP-N-acetylglucosamine 2-epimerase | UDP-N-acetyl-alpha-D-glucosamine(2-) <-> UDP-N-acetyl-D-mannosamine | cytosol | 5.1.3.14 | BALI_RS18790 | -
UACMAMAT: beta-1,4-N-acetylmannosaminyltransferase | UDP-N-acetyl-D-mannosamine + Undecaprenyl diphospho N-acetyl-glucosamine <-> N-Acetyl-beta-D-mannosaminyl-1,4-N-acetyl-D- glucosaminyldiphosphoundecaprenol + H+ + UDP | cytosol | 2.4.1.187 | BALI_RS18855 | -
UAG2EMA: UDP-N-acetyl-D-glucosamine 2-epimerase (Hydrolysis) | H2O + UDP-N-acetyl-alpha-D-glucosamine(2-) <-> N-acetyl-D-mannosamine + H+ + UDP | cytosol | 3.2.1.183, 5.1.3.14, 5.1.3.7 | BALI_RS18790 | -
UAG4E: UDP-N-Acetylglucosamine 4-Epimerase | UDP-N-acetyl-alpha-D-glucosamine(2-) <-> UDP-N-acetyl-D-galactosamine(2-) | cytosol | 5.1.3.7 | BALI_RS04470 or BALI_RS21085 or BALI_RS06920 or BALI_RS19975 or BALI_RS18735 or BALI_RS15905 or BALI_RS20615 | -
UAGCVT_r: UDP-N-acetylglucosamine 1-carboxyvinyltransferase (EC 2.5.1.7) | Phosphoenolpyruvate + UDP-N-acetyl-alpha-D-glucosamine(2-) <-> phosphate + UDP-N-acetyl-3-O-(1-carboxyvinyl)-D-glucosamine | cytosol | 2.5.1.7 | BALI_RS19380 or BALI_RS19570 | -

Genes: BALI_RS21350, BALI_RS01030, BALI_RS04005, BALI_RS21355, BALI_RS01115, BALI_RS18855, BALI_RS18790, BALI_RS04470, BALI_RS21085, BALI_RS06920, BALI_RS19975, BALI_RS18735, BALI_RS15905, BALI_RS20615, BALI_RS19380, BALI_RS19570, BALI_RS00320